Organism: Rothia terrae. Proteins placed by automatic annotation (unreviewed entries).

Sub-pathway: CDP-diacylglycerol from sn-glycerol 3-phosphate
Step 3 of 3: phosphatidate cytidylyltransferase (EC 2.7.7.41). Genes: IDM49_08445 (A0A7H2BGV5)
  a 1,2-diacyl-sn-glycero-3-phosphate + CTP + H(+) = a CDP-1,2-diacyl-sn-glycerol + diphosphate [RHEA:16229]

Pathway: CDP-diacylglycerol biosynthesis (phospholipid metabolism) in Rothia terrae.
